EMBL GEMs Desulfobacter curvatus DSM 3379: Membrane Metabolism
Organism: Desulfobacter curvatus DSM 3379
10 reactions and 5 genes.
The model file names no subsystems; reactions are grouped by the subsystem or pathway that their identifiers have in BiGG, VMH, KEGG or MetaCyc, so a group may be only a fragment of its pathway.

- 3 H+ + (S)-Methylmalonyl-CoA + 2 NADPH + Arachidic acid → CO2 + CoA + H2O + 2 NADP+ + Methyl behenic acid in the cytosol. FASm220, encoded by WP_020590265.1.
- 3 H+ + (S)-Methylmalonyl-CoA + 2 NADPH + Methyl behenic acid → CO2 + CoA + H2O + 2 NADP+ + Dimethyl lignoceric acid in the cytosol. FASm240, encoded by WP_020590265.1.
- 3 H+ + (S)-Methylmalonyl-CoA + 2 NADPH + Dimethyl lignoceric acid → CO2 + CoA + H2O + 2 NADP+ + Tri-methyl hexacosanoate in the cytosol. FASm260, encoded by WP_020590265.1.
- 3 H+ + (S)-Methylmalonyl-CoA + 2 NADPH + Tri-methyl hexacosanoate → CO2 + CoA + H2O + 2 NADP+ + Tetra-methyl octacosanoate in the cytosol. FASm280, encoded by WP_020590265.1.
- 2 H+ + 2 Tetra-methyl octacosanoate + Phthiocerol A → 2 H2O + Phthiocerol dimycocerosate A (Mtb) in the cytosol. PDIMAS, no gene assigned.
- 5 L Glutamyl L alanine → L-Alanine + 5-Oxoproline in the cytosol. GGLUCT2, no gene assigned.
- 14 H+ + 2 Malonyl-CoA + 2 (S)-Methylmalonyl-CoA + 10 NADPH + Eicosanoyl-ACP (n-C20:0) → 2 CO2 + 4 CoA + 5 H2O + 10 NADP+ + Phthiocerol precursor bound ACP in the cytosol. PREPTHS, encoded by WP_020588912.1 and WP_020590265.1 and WP_020590266.1 and WP_083927941.1.
- H2O + Phthiocerol precursor bound ACP → Acyl carrier protein + H+ + Phthiocerol precursor in the cytosol. PREPHACPH, encoded by WP_020589594.1.
- H+ + Phthiocerol precursor → CO2 + Phthiodolone in the cytosol. PHTHDLS, no gene assigned.
- S-Adenosyl-L-methionine + NADPH + Phthiodolone → S-Adenosyl-L-homocysteine + NADP+ + Phthiocerol A in the cytosol. PHTHS, no gene assigned.

Genes: WP_020590265.1, WP_020589594.1, WP_020588912.1, WP_020590266.1, WP_083927941.1